(S)-allantoin degradation in Dichanthelium oligosanthes

Class: Nitrogen metabolism. Proteins placed by automatic annotation (unreviewed entries).

Sub-pathway: allantoate from (S)-allantoin
Step 1 of 1: allantoinase (EC 3.5.2.5). Genes: BAE44_0022128 (A0A1E5UVH2)
  (S)-allantoin + H2O = allantoate + H(+) [RHEA:17029]
